Phytohormone action > auxin > biosynthesis > indole-3-acetamide (IAM) pathway
Aegilops tauschii, MapMan bin assignment (PLAZA 5.0)

Identifier: 11.2.1.2
Parent bin: Phytohormone action > auxin > biosynthesis
Child terms with annotated genes: Phytohormone action > auxin > biosynthesis > indole-3-acetamide (IAM) pathway > indole-3-acetamide hydrolase (1)

Phytohormone action > auxin > biosynthesis > indole-3-acetamide (IAM) pathway > indole-3-acetamide hydrolase (1):
- AET2Gv21293500
